# Glycosphingolipid biosynthesis - lacto and neolacto series - Leuresthes tenuis (California grunion)
KEGG pathway ltu00601
Organism: Leuresthes tenuis (California grunion) (Eukaryotes > Animals > Fishes > other Teleostei)
Projected from a reference pathway through KEGG orthologs, so not all of it need apply to this organism.
Only part of this genome's gene assignments is listed here.
Class: Metabolism > Glycan biosynthesis and metabolism

[Glycosphingolipid biosynthesis, lacto-series, LacCer => Lc4Cer (module M00070, complete in this genome)]
1. Lactosylceramide => Lc3Cer. UDP-N-acetyl-D-glucosamine + Lactosylceramide <=> UDP + Lc3Cer (R05971, EC 2.4.1.206). Catalysed by beta-1,3-N-acetylglucosaminyltransferase 5: 140269204.
2. Lc3Cer => Lc4Cer. UDP-D-galactose + Lc3Cer <=> UDP + Lc4Cer (R06006, EC 2.4.1.86). Catalysed by beta-1,3-galactosyltransferase 1: 140293391, b3galt1b (140319924).

[Further reactions]
Lc3Cer => Paragloboside. UDP-D-galactose + Lc3Cer <=> UDP + Paragloboside (R05977, EC 2.4.1.-). Catalysed by beta-1,4-galactosyltransferase 1: 140284334, b4galt1l (140317634); beta-1,4-galactosyltransferase 2: b4galt2 (140268339); beta-1,4-galactosyltransferase 3: b4galt3 (140272071), 140315903.
Lc4Cer => 3'-isoLM1. CMP-N-acetylneuraminate + Lc4Cer <=> CMP + 3'-isoLM1 (R06153, EC 2.4.3.6). Catalysed by N-acetyllactosaminide alpha-2,3-sialyltransferase (sialyltransferase 6): st3gal3b (140269295); beta-galactoside alpha-2,3-sialyltransferase (sialyltransferase 4C): st3gal4 (140314559).
nLc5Cer => nLc6Cer. UDP-D-galactose + nLc5Cer <=> UDP + nLc6Cer (R06033, EC 2.4.1.-). Catalysed by beta-1,4-galactosyltransferase 1: 140284334, b4galt1l; beta-1,4-galactosyltransferase 3: b4galt3, 140315903.
VI2Fuc-nLc6 => (Gal)3 (Glc)1 (GlcNAc)2 (LFuc)2 (Cer)1. GDP-L-fucose + VI2Fuc-nLc6 <=> GDP + G00081 (R06076, EC 2.4.1.152). Catalysed by 4-galactosyl-N-acetylglucosaminide 3-alpha-L-fucosyltransferase: fut9a (140270182).
(Gal)3 (Glc)1 (GlcNAc)2 (LFuc)2 (Cer)1 => Trifucosyl Lewis y. GDP-L-fucose + G00081 <=> GDP + Trifucosyl Lewis y (R06227, EC 2.4.1.152). Catalysed by 4-galactosyl-N-acetylglucosaminide 3-alpha-L-fucosyltransferase: fut9a.
nLc6Cer => V3Fuc-nLc6Cer. GDP-L-fucose + nLc6Cer <=> GDP + V3Fuc-nLc6Cer (R06038, EC 2.4.1.152). Catalysed by 4-galactosyl-N-acetylglucosaminide 3-alpha-L-fucosyltransferase: fut9a.
V3Fuc-nLc6Cer => V3Fuc,III3Fuc-nLc6Cer. GDP-L-fucose + V3Fuc-nLc6Cer <=> GDP + V3Fuc,III3Fuc-nLc6Cer (R06221, EC 2.4.1.152). Catalysed by 4-galactosyl-N-acetylglucosaminide 3-alpha-L-fucosyltransferase: fut9a.
nLc6Cer => III3Fuc-nLc6Cer. GDP-L-fucose + nLc6Cer <=> GDP + III3Fuc-nLc6Cer (R06230, EC 2.4.1.152). Catalysed by 4-galactosyl-N-acetylglucosaminide 3-alpha-L-fucosyltransferase: fut9a.
IV2Fuc-nLc4Cer => III3,IV2Fuc-nLc4Cer. GDP-L-fucose + IV2Fuc-nLc4Cer <=> GDP + III3,IV2Fuc-nLc4Cer (R06095, EC 2.4.1.152). Catalysed by 4-galactosyl-N-acetylglucosaminide 3-alpha-L-fucosyltransferase: fut9a.
Paragloboside => III3Fuc-nLc4Cer. GDP-L-fucose + Paragloboside <=> GDP + III3Fuc-nLc4Cer (R06025, EC 2.4.1.152). Catalysed by 4-galactosyl-N-acetylglucosaminide 3-alpha-L-fucosyltransferase: fut9a.
Sialyl-3-paragloboside => 3',8'-LD1. CMP-N-acetylneuraminate + Sialyl-3-paragloboside <=> CMP + 3',8'-LD1 (R06032, EC 2.4.3.8). Catalysed by alpha-N-acetylneuraminate alpha-2,8-sialyltransferase (sialyltransferase 8A): st8sia1 (140283071).
nLc8Cer => (Gal)4 (Glc)1 (GlcNAc)3 (LFuc)1 (Cer)1. GDP-L-fucose + nLc8Cer <=> GDP + G00084 (R06039, EC 2.4.1.152). Catalysed by 4-galactosyl-N-acetylglucosaminide 3-alpha-L-fucosyltransferase: fut9a.
(Gal)4 (Glc)1 (GlcNAc)3 (LFuc)1 (Cer)1 => (Gal)4 (Glc)1 (GlcNAc)3 (LFuc)2 (Cer)1. GDP-L-fucose + G00084 <=> GDP + G00085 (R06222, EC 2.4.1.152). Catalysed by 4-galactosyl-N-acetylglucosaminide 3-alpha-L-fucosyltransferase: fut9a.
(Gal)4 (Glc)1 (GlcNAc)3 (LFuc)2 (Cer)1 => (Gal)4 (Glc)1 (GlcNAc)3 (LFuc)3 (Cer)1. GDP-L-fucose + G00085 <=> GDP + G00086 (R06224, EC 2.4.1.152). Catalysed by 4-galactosyl-N-acetylglucosaminide 3-alpha-L-fucosyltransferase: fut9a.

[Modules complete in this genome]
Glycosphingolipid biosynthesis, lacto-series, LacCer => Lc4Cer (M00070)
Glycosphingolipid biosynthesis, neolacto-series, LacCer => nLc4Cer (M00071)
